A KEGG organism pathway
Organism: Leishmania infantum (Eukaryotes > Protists > Euglenozoa > Kinetoplasts)
Projected from a reference pathway through KEGG orthologs, so not all of it need apply to this organism.

[Reaction sequence 1]
Step 1: beta-D-Glucose 6-phosphate => D-Glucono-1,5-lactone 6-phosphate. beta-D-Glucose 6-phosphate + NADP+ <=> D-Glucono-1,5-lactone 6-phosphate + NADPH + H+ (R02736, EC 1.1.1.363, 1.1.1.49). Catalysed by glucose-6-phosphate 1-dehydrogenase: G6PD (LINJ_34_0080). Alternatively: beta-D-Glucose 6-phosphate + NAD+ <=> D-Glucono-1,5-lactone 6-phosphate + NADH + H+ (R10907, EC 1.1.1.363). Catalysed by glucose-6-phosphate 1-dehydrogenase: G6PD.
Step 2: D-Glucono-1,5-lactone 6-phosphate => 6-Phospho-D-gluconate. D-Glucono-1,5-lactone 6-phosphate + H2O <=> 6-Phospho-D-gluconate (R02035, EC 3.1.1.31). Catalysed by 6-phosphogluconolactonase: LINJ_26_2730.
Step 3: 6-Phospho-D-gluconate => D-Ribulose 5-phosphate. 6-Phospho-D-gluconate + NADP+ <=> D-Ribulose 5-phosphate + CO2 + NADPH + H+ (R01528, EC 1.1.1.44). Catalysed by 6-phosphogluconate dehydrogenase: LINJ_35_3390. Alternatively: 6-Phospho-D-gluconate + NAD+ <=> D-Ribulose 5-phosphate + CO2 + NADH + H+ (R10221, EC 1.1.1.343). Catalysed by 6-phosphogluconate dehydrogenase: LINJ_35_3390.
Step 4: D-Ribulose 5-phosphate <=> D-Xylulose 5-phosphate (R01529, EC 5.1.3.1). Catalysed by ribulose-phosphate 3-epimerase: LINJ_33_1660, LINJ_35_3730.
Step 5: From the product of step 3: D-Ribulose 5-phosphate <=> D-Ribose 5-phosphate. D-Ribose 5-phosphate <=> D-Ribulose 5-phosphate (R01056, EC 5.3.1.6). Catalysed by ribose 5-phosphate isomerase B: LINJ_28_2100.
Step 6: D-Ribose 5-phosphate + D-Xylulose 5-phosphate <=> Sedoheptulose 7-phosphate + D-Glyceraldehyde 3-phosphate. Sedoheptulose 7-phosphate + D-Glyceraldehyde 3-phosphate <=> D-Ribose 5-phosphate + D-Xylulose 5-phosphate (R01641, EC 2.2.1.1). Catalysed by transketolase: LINJ_24_2150.
Step 7: Sedoheptulose 7-phosphate + D-Glyceraldehyde 3-phosphate <=> D-Erythrose 4-phosphate + D-Fructose 6-phosphate (R08575, EC 2.2.1.2). Catalysed by transaldolase: LINJ_16_0760.
Step 8: D-Erythrose 4-phosphate + D-Xylulose 5-phosphate <=> D-Fructose 6-phosphate + D-Glyceraldehyde 3-phosphate. D-Fructose 6-phosphate + D-Glyceraldehyde 3-phosphate <=> D-Erythrose 4-phosphate + D-Xylulose 5-phosphate (R01067, EC 2.2.1.1). Catalysed by transketolase: LINJ_24_2150.
Step 9: D-Fructose 6-phosphate <=> alpha-D-Glucose 6-phosphate. alpha-D-Glucose 6-phosphate <=> D-Fructose 6-phosphate (R13199, EC 5.3.1.9). Catalysed by glucose-6-phosphate isomerase: PGI (LINJ.12.0490).
Step 10: alpha-D-Glucose 6-phosphate <=> beta-D-Glucose 6-phosphate (R02739, EC 5.3.1.9). Catalysed by glucose-6-phosphate isomerase: PGI.

[Further reactions]
D-Fructose 6-phosphate => D-Fructose 1,6-bisphosphate. ATP + D-Fructose 6-phosphate <=> ADP + D-Fructose 1,6-bisphosphate (R00756, EC 2.7.1.11). Catalysed by 6-phosphofructokinase 1: LINJ_29_2620.
D-Fructose 1,6-bisphosphate <=> D-Glyceraldehyde 3-phosphate. D-Fructose 1,6-bisphosphate <=> Glycerone phosphate + D-Glyceraldehyde 3-phosphate (R01068, EC 4.1.2.13). Catalysed by fructose-bisphosphate aldolase, class I: ALD (LINJ_36_1320).
D-Ribose 5-phosphate <=> 5-Phospho-alpha-D-ribose 1-diphosphate. ATP + D-Ribose 5-phosphate <=> AMP + 5-Phospho-alpha-D-ribose 1-diphosphate (R01049, EC 2.7.6.1). Catalysed by ribose-phosphate pyrophosphokinase: LINJ_36_5630, LINJ_33_2040, LINJ_08_0520, LINJ_08_1040.
D-Fructose 1,6-bisphosphate => D-Fructose 6-phosphate. D-Fructose 1,6-bisphosphate + H2O <=> D-Fructose 6-phosphate + Orthophosphate (R00762, EC 3.1.3.11). Catalysed by fructose-1,6-bisphosphatase I: LINJ_04_1170.
alpha-D-Glucose 6-phosphate <=> beta-D-Fructose 6-phosphate (R02740, EC 5.3.1.9). Catalysed by glucose-6-phosphate isomerase: PGI.
D-Ribose <=> D-Ribose 5-phosphate. ATP + D-Ribose <=> ADP + D-Ribose 5-phosphate (R01051, EC 2.7.1.15). Catalysed by ribokinase: LINJ_27_0430.
alpha-D-Ribose 1-phosphate <=> D-Ribose 5-phosphate (R01057, EC 5.4.2.2). Catalysed by phosphoglucomutase: LINJ_21_0700, LINJ_34_3580.
2-Deoxy-D-ribose 5-phosphate <=> D-Glyceraldehyde 3-phosphate. 2-Deoxy-D-ribose 5-phosphate <=> D-Glyceraldehyde 3-phosphate + Acetaldehyde (R01066, EC 4.1.2.4). Catalysed by deoxyribose-phosphate aldolase: LINJ_06_1110.
Deoxyribose <=> 2-Deoxy-D-ribose 5-phosphate. 2-Deoxy-D-ribose 5-phosphate + ADP <=> Deoxyribose + ATP (R02750, EC 2.7.1.15). Catalysed by ribokinase: LINJ_27_0430.

The pathway described above: Pentose phosphate pathway - Leishmania infantum
KEGG pathway lif00030
Class: Metabolism > Carbohydrate metabolism

[Modules complete in this genome]
Pentose phosphate pathway (Pentose phosphate cycle) (M00004)
PRPP biosynthesis, ribose-5P => PRPP (M00005)
Pentose phosphate pathway, oxidative phase, glucose-6P => ribulose-5P (M00006)
Pentose phosphate pathway, non-oxidative phase, fructose-6P => ribose-5P (M00007)
